Organism: Leptospira wolbachii serovar Codice str. CDC. Proteins placed by automatic annotation (unreviewed entries).

Sub-pathway: UDP from UMP (UMPK route)
Step 1 of 1: UMP kinase (EC 2.7.4.22). Genes: pyrH (LEP1GSC195_0446, R9A844)
  UMP + ATP = UDP + ADP [RHEA:24400]

Sub-pathway: CTP from UDP
Step 2 of 2: CTP synthase (glutamine hydrolyzing) (EC 6.3.4.2). Genes: pyrG (LEP1GSC195_1611, R9A5J6)
  UTP + L-glutamine + ATP + H2O = CTP + L-glutamate + ADP + phosphate + 2 H(+) [RHEA:26426]
  L-glutamine + H2O = L-glutamate + NH4(+) [RHEA:15889]
  UTP + NH4(+) + ATP = CTP + ADP + phosphate + 2 H(+) [RHEA:16597]

Pathway: CTP biosynthesis via de novo pathway (pyrimidine metabolism) in Leptospira wolbachii serovar Codice str. CDC.
